# Nutrient uptake > metal homeostasis > iron > chelation-based strategy uptake > phytosiderophore biosynthesis > nicotianamine synthase

Organism: Sorghum bicolor
Source: MapMan bin assignment (PLAZA 5.0)

Genes assigned to this bin (2):
- LOC110435426 (nicotianamine synthase 2-like)
- LOC8057220 (nicotianamine synthase 3)

Identifier: 25.4.2.2.1.1
Parent bin: Nutrient uptake > metal homeostasis > iron > chelation-based strategy uptake > phytosiderophore biosynthesis
